# Lipid metabolism

Organism: Schrenkiella parvula
Source: MapMan bin assignment (PLAZA 5.0)

Lipid metabolism > fatty acid biosynthesis (126):
- Sp7g10310
- Sp1g22760
- Sp6g04530
- Sp1g17170
- Sp7g34490
- Sp7g20430
- Sp3g01650
- Sp4g15060
- Sp7g14660
- Sp3g03850
- Sp1g39210
- Sp7g11870
- Sp1g28460
- Sp6g15700
- Sp6g24320
- Sp3g13990
- Sp1g01150
- Sp6g27920
- Sp1g06480
- Sp3g20650
- SpUn0096_0020
- Sp2g21770
- Sp4g12540
- Sp3g15190
- Sp3g22700
- Sp3g14160
- Sp4g13840
- Sp4g01270
- Sp2g02000
- Sp3g05410
- Sp4g06450
- Sp2g08140
- Sp3g29500
- Sp6g18470
- Sp1g04900
- Sp6g37900
- Sp7g11670
- Sp7g24990
- Sp1g03040
- Sp7g22500
- Sp6g33240
- Sp6g24630
- Sp7g25010
- Sp6g04840
- Sp3g10350
- Sp3g29560
- Sp2g03900
- Sp4g25780
- Sp1g17330
- Sp1g22350
- Sp7g32310
- Sp5g26330
- Sp1g30640
- Sp7g05640
- Sp6g27780
- Sp1g01190
- Sp3g05400
- Sp3g13570
- Sp7g05890
- Sp1g07170
- Sp2g12330
- Sp4g12790
- Sp1g29620
- Sp5g36030
- Sp7g23040
- Sp3g21570
- Sp1g04890
- Sp1g23410
- Sp3g21560
- Sp6g27930
- Sp7g28820
- Sp1g05140
- Sp6g32950
- Sp1g23330
- Sp7g32300
- Sp3g09700
- Sp5g19950
- SpUn0021_0070
- Sp5g07110
- Sp5g06400
- Sp2g19440
- Sp4g11490
- Sp3g28440
- SpUn0377_0010
- Sp6g31940
- Sp4g28700
- Sp6g21940
- Sp4g16860
- Sp1g03230
- Sp4g26710
- Sp5g30100
- Sp5g30130
- Sp3g05590
- Sp3g01660
- Sp5g22740
- Sp6g28570
- Sp3g29550
- Sp1g32960
- Sp2g20440
- Sp3g24490
- Sp2g19780
- Sp5g10110
- Sp3g09460
- Sp3g14180
- Sp4g20360
- Sp7g25000
- Sp6g37280
- Sp5g23600
- Sp5g15750
- Sp2g11140
- Sp1g25980
- Sp1g09370
- Sp2g19190
- Sp3g21490
- Sp4g28760
- Sp6g26480
- Sp1g08040
- Sp6g15100
- Sp3g14530
- Sp1g08840
- Sp2g08570
- Sp3g23320
- Sp3g33230
- Sp7g32030
- Sp2g15100
- Sp3g14200

Lipid metabolism > glycerolipid biosynthesis (89):
- Sp6g17250
- Sp5g07390
- Sp3g16950
- Sp1g11950
- Sp2g01520
- Sp1g20030
- Sp5g34790
- Sp6g07740
- Sp2g26840
- Sp7g28450
- Sp2g14850
- Sp3g16340
- Sp6g39610
- Sp7g33030
- Sp4g20430
- Sp2g09760
- Sp5g30150
- Sp6g36820
- Sp7g30850
- Sp6g22200
- Sp4g21010
- Sp5g11310
- Sp1g35550
- Sp5g29480
- Sp5g26730
- Sp7g13360
- Sp1g35250
- Sp6g31350
- Sp7g20460
- Sp7g26080
- Sp6g18920
- Sp1g00200
- Sp3g01640
- Sp7g20590
- Sp5g02620
- Sp4g27210
- Sp3g16110
- Sp7g22120
- Sp5g10720
- Sp7g15340
- Sp6g18390
- Sp7g27390
- SpUn0018_0060
- Sp1g15800
- Sp2g02170
- Sp1g04170
- Sp7g36200
- Sp1g32730
- Sp2g30280
- Sp1g11230
- Sp1g01470
- Sp1g00710
- Sp1g13450
- Sp3g06630
- Sp7g28210
- Sp6g30380
- Sp1g37980
- Sp7g24750
- Sp6g30910
- Sp5g04030
- Sp2g12640
- Sp6g19380
- Sp1g05280
- Sp4g21610
- Sp6g35040
- Sp1g33940
- Sp5g28760
- Sp5g34900
- Sp3g09660
- Sp3g32820
- Sp3g32220
- Sp4g27710
- SpUn0074_0060
- Sp5g33750
- Sp5g04980
- Sp5g27970
- Sp3g14140
- Sp6g01830
- Sp4g23820
- Sp4g17940
- Sp1g29350
- Sp4g23010
- Sp3g34170
- Sp4g14650
- Sp5g27250
- Sp6g04110
- Sp4g08910
- Sp5g16360
- Sp1g27880

Lipid metabolism > galactolipid and sulfolipid biosynthesis (12):
Sp2g07570, Sp3g05460, Sp3g07910, Sp3g09900, Sp3g26310, Sp4g03920, Sp5g06500, Sp6g00590, Sp6g24010, Sp6g40570, Sp7g29570, Sp7g30790

Lipid metabolism > sphingolipid biosynthesis (39):
- Sp1g12640
- Sp1g23120
- Sp5g24770
- Sp2g23710
- SpUn0095_0050
- Sp6g34510
- Sp4g17060
- Sp3g05010
- Sp7g36220
- Sp4g12250
- Sp1g11960
- Sp6g25180
- Sp1g01050
- Sp2g14800
- Sp5g04380
- Sp7g18960
- Sp5g01830
- Sp6g13470
- Sp4g16970
- Sp6g04030
- Sp1g22460
- Sp5g13240
- Sp3g03220
- Sp6g13480
- Sp4g20250
- Sp2g11340
- Sp3g17340
- Sp5g08370
- Sp4g28250
- Sp1g36520
- Sp1g21930
- Sp7g00130
- SpUn0051_0010
- Sp6g25840
- Sp5g06650
- Sp3g33220
- Sp7g34130
- Sp5g26820
- Sp5g23670

Lipid metabolism > phytosterol biosynthesis (38):
Sp1g02850 Sp1g06160 Sp1g08680 Sp1g10290 Sp1g17810 Sp1g18050 Sp1g32510 Sp1g34440 Sp1g37100 Sp1g37260 Sp2g03520 Sp3g01620 Sp3g01630 Sp3g02950 Sp3g05960 Sp3g17830 Sp4g06500 Sp4g12120 Sp4g16760 Sp4g25520 Sp5g09390 Sp5g10300 Sp5g31210 Sp6g05390 Sp6g08930
Sp6g17260 Sp6g17270 Sp6g17280 Sp6g17290 Sp6g17300 Sp6g26110 Sp6g30310 Sp7g20790 Sp7g20800 Sp7g21710 Sp7g21720 SpUn0050_0040 SpUn0508_0010

Lipid metabolism > lipid A biosynthesis (6):
- Sp1g23080
- Sp6g03780
- Sp3g23350
- Sp7g27400
- Sp2g09120
- Sp6g38960

Lipid metabolism > lipid degradation (116):
Sp6g29840, Sp6g28020, Sp3g04520, Sp3g08640, Sp6g38720, Sp3g10955, Sp4g24910, Sp3g05820, Sp1g09780, Sp5g07470, Sp5g35360, Sp3g19730, Sp1g40860, Sp4g14090, Sp1g39130, Sp3g21260, SpUn0018_0120, Sp1g28730, Sp5g04090, Sp5g07250, Sp3g15040, Sp1g05060, Sp1g05100, Sp1g01650, Sp3g05780,
Sp7g19660, Sp3g02520, Sp2g07680, Sp3g06630, Sp7g33610, Sp6g05620, Sp7g34710, Sp5g00910, Sp4g13100, Sp3g04900, Sp5g32580, Sp5g00330, Sp1g24170, Sp3g33030, Sp6g11440, Sp5g05430, Sp1g29070, Sp7g15480, Sp5g13360, Sp5g31280, Sp1g38110, Sp7g34700, Sp2g02690, Sp4g26900, Sp3g10960,
Sp1g03560, Sp3g12650, Sp4g29570, Sp4g24830, Sp3g24150, SpUn0049_0040, Sp7g27340, Sp7g12500, Sp4g13580, Sp7g12510, Sp1g27280, Sp4g21550, Sp3g28470, Sp5g23330, Sp7g19650, Sp1g05540, Sp1g30110, Sp4g01770, Sp6g00330, Sp4g08610, Sp3g02510, Sp5g28860, Sp3g14080, Sp2g29630, Sp4g20330,
Sp1g00400, Sp7g26950, Sp5g04110, Sp7g20450, Sp2g20760, Sp6g19150, Sp1g04600, Sp7g17260, Sp4g21710, Sp4g21730, Sp5g10430, Sp7g23870, Sp7g12520, Sp1g05990, Sp3g24920, Sp4g07910, Sp4g21720, Sp4g24840, Sp4g23820, Sp2g22170, Sp7g27610, Sp2g28190, Sp2g11080, Sp2g19270, Sp5g04100,
Sp1g06130, Sp7g33580, Sp5g01710, Sp5g07260, Sp7g24930, Sp4g15450, Sp2g08090, Sp3g15150, Sp1g26210, Sp6g33720, Sp6g38870, Sp5g00660, Sp1g31880, Sp1g34020, Sp5g20440, Sp3g00640

Lipid metabolism > lipid trafficking (41):
Sp1g09060, Sp1g11730, Sp1g15640, Sp1g17610, Sp1g17850, Sp1g22530, Sp1g23920, Sp1g40710, Sp1g41860, Sp2g04750, Sp2g09050, Sp2g11010, Sp2g14890, Sp2g16930, Sp2g24910, Sp2g24930, Sp3g05910, Sp3g07680, Sp3g10900, Sp3g12140, Sp3g18350, Sp3g18510, Sp3g23190, Sp3g23560, Sp4g00180,
Sp4g20880, Sp5g05320, Sp5g14190, Sp5g20140, Sp5g23810, Sp5g27760, Sp5g32740, Sp5g34500, Sp6g21100, Sp6g37870, Sp6g38520, Sp6g38530, Sp7g03160, Sp7g05710, Sp7g36040, SpUn0138_0010

Lipid metabolism > lipid droplet-associated activities (37):
Sp6g07380, Sp6g17170, Sp4g16650, Sp6g35340, Sp7g01500, Sp6g35330, Sp1g04380, Sp4g29710, Sp5g25850, Sp6g13410, Sp1g25560, Sp6g12770, Sp6g35310, Sp6g35350, Sp6g12780, Sp4g05730, Sp1g35900, Sp2g19970, Sp2g10580, Sp3g04330, Sp7g23140, Sp6g35320, Sp7g17630, Sp3g00480, Sp4g15690,
Sp6g35300, Sp4g14390, Sp1g25650, Sp1g20710, Sp3g16650, Sp6g27720, Sp2g24820, SpUn0999_0010, Sp2g16790, Sp5g22310, Sp6g12870, Sp6g27610

Identifier: 5
Child terms with annotated genes: Lipid metabolism > fatty acid biosynthesis (126); Lipid metabolism > glycerolipid biosynthesis (89); Lipid metabolism > galactolipid and sulfolipid biosynthesis (12); Lipid metabolism > sphingolipid biosynthesis (39); Lipid metabolism > phytosterol biosynthesis (38); Lipid metabolism > lipid A biosynthesis (6); Lipid metabolism > lipid degradation (116); Lipid metabolism > lipid trafficking (41); Lipid metabolism > lipid droplet-associated activities (37)
